A KEGG organism pathway
Organism: Coccinella septempunctata (seven-spotted ladybird) (Eukaryotes > Animals > Insects > Coleoptera)
Projected from a reference pathway through KEGG orthologs, so not all of it need apply to this organism.

Reaction sequence 1:
1) 1-Phosphatidyl-D-myo-inositol => 1-Phosphatidyl-1D-myo-inositol 4-phosphate. ATP + 1-Phosphatidyl-D-myo-inositol <=> ADP + 1-Phosphatidyl-1D-myo-inositol 4-phosphate (R03361, EC 2.7.1.67). Catalysed by phosphatidylinositol 4-kinase A: Pi4KIIIalpha (123319861); phosphatidylinositol 4-kinase type 2: Pi4KIIalpha (123312452); phosphatidylinositol 4-kinase B: fwd (123318656).
2) 1-Phosphatidyl-1D-myo-inositol 4-phosphate => 1-Phosphatidyl-D-myo-inositol 4,5-bisphosphate. ATP + 1-Phosphatidyl-1D-myo-inositol 4-phosphate <=> ADP + 1-Phosphatidyl-D-myo-inositol 4,5-bisphosphate (R03469, EC 2.7.1.68). Catalysed by 1-phosphatidylinositol-4-phosphate 5-kinase: PIP4K (123320827), PIP5K59B (123308718).
3) 1-Phosphatidyl-D-myo-inositol 4,5-bisphosphate => D-myo-Inositol 1,4,5-trisphosphate. 1-Phosphatidyl-D-myo-inositol 4,5-bisphosphate + H2O <=> D-myo-Inositol 1,4,5-trisphosphate + 1,2-Diacyl-sn-glycerol (R03435, EC 3.1.4.11). Catalysed by phosphatidylinositol phospholipase C, gamma-1: sl (123307246); phosphatidylinositol phospholipase C, beta: Plc21C (123309406), norpA (123309455); phosphatidylinositol phospholipase C, epsilon: 123318554.
4) D-myo-Inositol 1,4,5-trisphosphate => 1D-myo-Inositol 1,3,4,5-tetrakisphosphate. ATP + D-myo-Inositol 1,4,5-trisphosphate <=> ADP + 1D-myo-Inositol 1,3,4,5-tetrakisphosphate (R03433, EC 2.7.1.127). Catalysed by 1D-myo-inositol-triphosphate 3-kinase: IP3K1 (123314071), IP3K2 (123310129).

Reaction sequence 2:
1) 1D-myo-Inositol 1,3,4-trisphosphate => 1D-myo-Inositol 1,3,4,6-tetrakisphosphate. ATP + 1D-myo-Inositol 1,3,4-trisphosphate <=> ADP + 1D-myo-Inositol 1,3,4,6-tetrakisphosphate (R03429, EC 2.7.1.159). Catalysed by inositol-1,3,4-trisphosphate 5/6-kinase / inositol-tetrakisphosphate 1-kinase: 123314815.
2) 1D-myo-Inositol 1,3,4,6-tetrakisphosphate => 1D-myo-Inositol 1,3,4,5,6-pentakisphosphate. ATP + 1D-myo-Inositol 1,3,4,6-tetrakisphosphate <=> ADP + 1D-myo-Inositol 1,3,4,5,6-pentakisphosphate (R03478, EC 2.7.1.140). Catalysed by inositol-polyphosphate multikinase: Ipk2 (123316400).
3) 1D-myo-Inositol 1,3,4,5,6-pentakisphosphate => Phytic acid. Phytic acid + ADP <=> 1D-myo-Inositol 1,3,4,5,6-pentakisphosphate + ATP (R05202, EC 2.7.1.158). Catalysed by inositol-pentakisphosphate 2-kinase: Ipk1 (123314557).

Reaction sequence 3 (genes listed for only part of it):
1) 1D-myo-Inositol 1,3,4,5-tetrakisphosphate => 1D-myo-Inositol 1,3,4-trisphosphate. 1D-myo-Inositol 1,3,4,5-tetrakisphosphate + H2O <=> 1D-myo-Inositol 1,3,4-trisphosphate + Orthophosphate (R03430, EC 3.1.3.56). Catalysed by inositol polyphosphate 5-phosphatase INPP5A: 5PtaseI (123314465); inositol polyphosphate 5-phosphatase INPP5J/K: 123319496.
2) 1D-myo-Inositol 1,3,4-trisphosphate => D-myo-Inositol 3,4-bisphosphate. 1D-myo-Inositol 1,3,4-trisphosphate + H2O <=> D-myo-Inositol 3,4-bisphosphate + Orthophosphate (R03427, EC 3.1.3.57). Catalysed by inositol polyphosphate 1-phosphatase: Ipp (123319337).
3) D-myo-Inositol 3,4-bisphosphate => 1D-myo-Inositol 3-phosphate. Reaction R04372. No gene is listed for this step.
4) 1D-myo-Inositol 3-phosphate => myo-Inositol. 1D-myo-Inositol 3-phosphate + H2O <=> myo-Inositol + Orthophosphate (R01187, EC 3.1.3.25). Catalysed by myo-inositol-1(or 4)-monophosphatase: 123319561.

Further reactions:
  1-Phosphatidyl-D-myo-inositol => Inositol 1-phosphate. 1-Phosphatidyl-D-myo-inositol + H2O <=> Inositol 1-phosphate + 1,2-Diacyl-sn-glycerol (R03332, EC 3.1.4.11). Catalysed by phosphatidylinositol phospholipase C, gamma-1: sl; phosphatidylinositol phospholipase C, beta: Plc21C, norpA; phosphatidylinositol phospholipase C, epsilon: 123318554.
  Inositol 1-phosphate => myo-Inositol. Inositol 1-phosphate + H2O <=> myo-Inositol + Orthophosphate (R01185, EC 3.1.3.25). Catalysed by myo-inositol-1(or 4)-monophosphatase: 123319561.
  3-Oxopropanoate => Acetyl-CoA. 3-Oxopropanoate + CoA + NAD+ <=> Acetyl-CoA + CO2 + NADH + H+ (R00705, EC 1.2.1.18, 1.2.1.27). Catalysed by malonate-semialdehyde dehydrogenase (acetylating) / methylmalonate-semialdehyde dehydrogenase: 123308975.
  3-Oxopropanoate => Acetyl-CoA. 3-Oxopropanoate + CoA + NADP+ <=> Acetyl-CoA + CO2 + NADPH + H+ (R00706, EC 1.2.1.18). Catalysed by malonate-semialdehyde dehydrogenase (acetylating) / methylmalonate-semialdehyde dehydrogenase: 123308975.
  Glycerone phosphate => D-Glyceraldehyde 3-phosphate. D-Glyceraldehyde 3-phosphate <=> Glycerone phosphate (R01015, EC 5.3.1.1). Catalysed by triosephosphate isomerase (TIM): 123311449, Tpi (123310005).
  myo-Inositol => D-Glucuronate. myo-Inositol + Oxygen <=> D-Glucuronate + H2O (R01184, EC 1.13.99.1). Catalysed by inositol oxygenase: 123319809.
  myo-Inositol => 1-Phosphatidyl-D-myo-inositol. CDP-diacylglycerol + myo-Inositol <=> CMP + 1-Phosphatidyl-D-myo-inositol (R01802, EC 2.7.8.11). Catalysed by CDP-diacylglycerol--inositol 3-phosphatidyltransferase: 123320293.
  1-Phosphatidyl-D-myo-inositol => 1-Phosphatidyl-1D-myo-inositol 3-phosphate. ATP + 1-Phosphatidyl-D-myo-inositol <=> ADP + 1-Phosphatidyl-1D-myo-inositol 3-phosphate (R03362, EC 2.7.1.137, 2.7.1.154). Catalysed by phosphatidylinositol 3-kinase: Pi3K59F (123318617); phosphatidylinositol-4-phosphate 3-kinase: Pi3K68D (123318763).
  1-Phosphatidyl-1D-myo-inositol 3-phosphate => 1-Phosphatidyl-D-myo-inositol. 1-Phosphatidyl-1D-myo-inositol 3-phosphate + H2O <=> 1-Phosphatidyl-D-myo-inositol + Orthophosphate (R03363, EC 3.1.3.67). Catalysed by phosphatidylinositol-3,4,5-trisphosphate 3-phosphatase and dual-specificity protein phosphatase PTEN: Pten (123316413).
  Phosphatidylinositol-3,4,5-trisphosphate => 1-Phosphatidyl-D-myo-inositol 4,5-bisphosphate. Phosphatidylinositol-3,4,5-trisphosphate + H2O <=> 1-Phosphatidyl-D-myo-inositol 4,5-bisphosphate + Orthophosphate (R04513, EC 3.1.3.67). Catalysed by phosphatidylinositol-3,4,5-trisphosphate 3-phosphatase and dual-specificity protein phosphatase PTEN: Pten.
  1-Phosphatidyl-D-myo-inositol 4,5-bisphosphate => 1-Phosphatidyl-1D-myo-inositol 4-phosphate. 1-Phosphatidyl-D-myo-inositol 4,5-bisphosphate + H2O <=> 1-Phosphatidyl-1D-myo-inositol 4-phosphate + Orthophosphate (R04404, EC 3.1.3.36). Catalysed by inositol polyphosphate 5-phosphatase INPP5B/F: Ocrl (123314480); inositol polyphosphate 5-phosphatase INPP5E: 123317380; synaptojanin: 123311079.
  1-Phosphatidyl-1D-myo-inositol 4-phosphate => 1-Phosphatidyl-1D-myo-inositol 3,4-bisphosphate. ATP + 1-Phosphatidyl-1D-myo-inositol 4-phosphate <=> ADP + 1-Phosphatidyl-1D-myo-inositol 3,4-bisphosphate (R05795, EC 2.7.1.154). Catalysed by phosphatidylinositol-4-phosphate 3-kinase: Pi3K68D.
  1-Phosphatidyl-1D-myo-inositol 3-phosphate => 1-Phosphatidyl-1D-myo-inositol 3,5-bisphosphate. ATP + 1-Phosphatidyl-1D-myo-inositol 3-phosphate <=> ADP + 1-Phosphatidyl-1D-myo-inositol 3,5-bisphosphate (R05802, EC 2.7.1.150). Catalysed by 1-phosphatidylinositol-3-phosphate 5-kinase: 123320209.
  1-Phosphatidyl-1D-myo-inositol 3,5-bisphosphate => 1-Phosphatidyl-1D-myo-inositol 5-phosphate. 1-Phosphatidyl-1D-myo-inositol 3,5-bisphosphate + H2O <=> 1-Phosphatidyl-1D-myo-inositol 5-phosphate + Orthophosphate (R10928, EC 3.1.3.95). Catalysed by myotubularin-related protein 1/2: mtm (123316161); myotubularin-related protein 3/4: 123320213; myotubularin-related protein 6/7/8: Mtmr6 (123309885); myotubularin-related protein 14: EDTP (123321392).
  1-Phosphatidyl-1D-myo-inositol 5-phosphate => 1-Phosphatidyl-D-myo-inositol 4,5-bisphosphate. ATP + 1-Phosphatidyl-1D-myo-inositol 5-phosphate <=> ADP + 1-Phosphatidyl-D-myo-inositol 4,5-bisphosphate (R05803, EC 2.7.1.149). Catalysed by 1-phosphatidylinositol-5-phosphate 4-kinase: PIP4K.
  1-Phosphatidyl-D-myo-inositol 4,5-bisphosphate => Phosphatidylinositol-3,4,5-trisphosphate. ATP + 1-Phosphatidyl-D-myo-inositol 4,5-bisphosphate <=> ADP + Phosphatidylinositol-3,4,5-trisphosphate (R04545, EC 2.7.1.153). Catalysed by phosphatidylinositol-4,5-bisphosphate 3-kinase catalytic subunit alpha/beta/delta: Pi3K92E (123312886).
  Phosphatidylinositol-3,4,5-trisphosphate => 1-Phosphatidyl-1D-myo-inositol 3,4-bisphosphate. Phosphatidylinositol-3,4,5-trisphosphate + H2O <=> 1-Phosphatidyl-1D-myo-inositol 3,4-bisphosphate + Orthophosphate (R09827, EC 3.1.3.36). Catalysed by inositol polyphosphate 5-phosphatase INPP5B/F: Ocrl; inositol polyphosphate 5-phosphatase INPP5E: 123317380; synaptojanin: 123311079.
  1-Phosphatidyl-1D-myo-inositol 3,5-bisphosphate => 1-Phosphatidyl-1D-myo-inositol 3-phosphate. 1-Phosphatidyl-1D-myo-inositol 3,5-bisphosphate + H2O <=> 1-Phosphatidyl-1D-myo-inositol 3-phosphate + Orthophosphate (R12124, EC 3.1.3.-). Catalysed by phosphatidylinositol 3,5-bisphosphate 5-phosphatase: FIG4 (123309934).
  1-Phosphatidyl-1D-myo-inositol 4-phosphate => 1-Phosphatidyl-D-myo-inositol. 1-Phosphatidyl-1D-myo-inositol 4-phosphate + H2O <=> 1-Phosphatidyl-D-myo-inositol + Orthophosphate (R11680, EC 3.1.3.-). Catalysed by phosphatidylinositol 4-phosphatase: 123307897; phosphatidylinositol 4-phosphatase: sp3 (123313443).
  D-myo-Inositol 1,4,5-trisphosphate => 1D-myo-Inositol 1,4-bisphosphate. D-myo-Inositol 1,4,5-trisphosphate + H2O <=> 1D-myo-Inositol 1,4-bisphosphate + Orthophosphate (R03394, EC 3.1.3.56). Catalysed by inositol polyphosphate 5-phosphatase INPP5A: 5PtaseI; inositol polyphosphate 5-phosphatase INPP5J/K: 123319496.
  1D-myo-Inositol 1,4-bisphosphate => myo-Inositol 4-phosphate. 1D-myo-Inositol 1,4-bisphosphate + H2O <=> myo-Inositol 4-phosphate + Orthophosphate (R03393, EC 3.1.3.57). Catalysed by inositol polyphosphate 1-phosphatase: Ipp.
  myo-Inositol 4-phosphate => myo-Inositol. myo-Inositol 4-phosphate + H2O <=> myo-Inositol + Orthophosphate (R01186, EC 3.1.3.25). Catalysed by myo-inositol-1(or 4)-monophosphatase: 123319561.
  D-myo-Inositol 1,4,5-trisphosphate => 1D-myo-Inositol 1,4,5,6-tetrakisphosphate. ATP + D-myo-Inositol 1,4,5-trisphosphate <=> ADP + 1D-myo-Inositol 1,4,5,6-tetrakisphosphate (R05800, EC 2.7.1.151). Catalysed by inositol-polyphosphate multikinase: Ipk2.
  1D-myo-Inositol 1,4,5,6-tetrakisphosphate => 1D-myo-Inositol 1,3,4,5,6-pentakisphosphate. ATP + 1D-myo-Inositol 1,4,5,6-tetrakisphosphate <=> ADP + 1D-myo-Inositol 1,3,4,5,6-pentakisphosphate (R05801, EC 2.7.1.151). Catalysed by inositol-polyphosphate multikinase: Ipk2.
  1D-myo-Inositol 1,3,4,5-tetrakisphosphate => D-myo-Inositol 1,4,5-trisphosphate. 1D-myo-Inositol 1,3,4,5-tetrakisphosphate + H2O <=> D-myo-Inositol 1,4,5-trisphosphate + Orthophosphate (R03434, EC 3.1.3.62). Catalysed by multiple inositol-polyphosphate phosphatase / 2,3-bisphosphoglycerate 3-phosphatase: 123316551, 123317012, 123317396.
  1D-myo-Inositol 1,3,4-trisphosphate => 1D-myo-Inositol 1,3,4,5-tetrakisphosphate. ATP + 1D-myo-Inositol 1,3,4-trisphosphate <=> ADP + 1D-myo-Inositol 1,3,4,5-tetrakisphosphate (R03428, EC 2.7.1.159). Catalysed by inositol-1,3,4-trisphosphate 5/6-kinase / inositol-tetrakisphosphate 1-kinase: 123314815.
  1D-myo-Inositol 3,4,5,6-tetrakisphosphate <=> 1D-myo-Inositol 1,3,4,5,6-pentakisphosphate. ATP + 1D-myo-Inositol 3,4,5,6-tetrakisphosphate <=> ADP + 1D-myo-Inositol 1,3,4,5,6-pentakisphosphate (R03479, EC 2.7.1.134). Catalysed by inositol-1,3,4-trisphosphate 5/6-kinase / inositol-tetrakisphosphate 1-kinase: 123314815.
  D-Glucose 6-phosphate <=> 1D-myo-Inositol 3-phosphate (R07324, EC 5.5.1.4). Catalysed by myo-inositol-1-phosphate synthase: 123316532.

This pathway is Inositol phosphate metabolism - Coccinella septempunctata (seven-spotted ladybird).
KEGG pathway cset00562
Class: Metabolism > Carbohydrate metabolism

Modules complete in this genome:
  Inositol phosphate metabolism, PI=> PIP2 => Ins(1,4,5)P3 => Ins(1,3,4,5)P4 (M00130)
  Inositol phosphate metabolism, Ins(1,3,4)P3 => phytate (M00132)
